Phospholipid metabolism in Corynebacterium testudinoris

Class: Lipid metabolism. Proteins placed by automatic annotation (unreviewed entries).

Other members. Genes: CTEST_07910 (A0A0G3HCV9)
